A KEGG organism pathway
Organism: Phocoena phocoena (harbor porpoise) (Eukaryotes > Animals > Mammals > Artiodactyla)
Derived from the reference map by orthology, which does not show that the pathway is active here.
Only part of this genome's gene assignments is listed here.

## Interactions and regulation (reference wiring, genes placed by orthology)
L-Glutamate is linked to GRM1/GRM5, GRM2 group (GRM2, GRM3, GRM4, GRM6, GRM7, GRM8), GRIN3A group (GRIN3A, GRIN3B, GRIN1, GRIN2A, GRIN2B, GRIN2C, GRIN2D), GRIA1 group (GRIA1, GRIA2, GRIA3, GRIA4), GRIK1 group (GRIK1, GRIK2, GRIK3, GRIK4, GRIK5) and SLC1A2 group (SLC1A2, SLC1A3, SLC1A6, SLC1A7) (relation type not given).
GRM1/GRM5 activates GNAQ and GNAS/136134397 [GNAS].
GNAQ activates PLCB2 group (PLCB2, PLCB3, PLCB1, PLCB4).
PLCB2 group is linked to PRKCA/PRKCB/PRKCG via Diacylglycerol.
GNAS/136134397 [GNAS] activates ADCY1 group (ADCY1, ADCY2, ADCY3, ADCY5, ADCY6, ADCY7, ADCY8, ADCY9, ADCY4).
ADCY1 group is linked to PRKACA/PRKACB via 3',5'-Cyclic AMP.
GRM2 group activates GNB5 group (GNB5, GNAI3, GNAI1, GNAI2, GNAO1, GNB1, GNB2, GNB3, GNG3, GNG4, GNG5, GNG7, GNG10, GNG11, GNGT1, GNGT2, GNG13, GNG2, GNG12, GNG8).
GNB5 group inhibits ADCY2 group (ADCY1, ADCY2, ADCY3, ADCY5, ADCY6, ADCY7, ADCY8, ADCY9, ADCY4, GABRR3).
Calcium cation/Sodium cation is linked to GRIN3A group (relation type not given).
Sodium cation is linked to GRIA1 group (relation type not given).
L-Adrenaline/L-Noradrenaline is linked to ADRA1D/ADRA1B/ADRA1A, ADRB1/ADRB2, ADRA2A/ADRA2B/ADRA2C and SLC6A2 (relation type not given).
ADRA1D/ADRA1B/ADRA1A activates GNA11/GNAQ.
GNA11/GNAQ activates PLCB2 group.
ADRA2A/ADRA2B/ADRA2C activates GNB5 group.
GNB5 group inhibits ADCY1 group.
ADRB1/ADRB2 activates GNAS/136134397 [GNAS].
L-Adrenaline/L-Noradrenaline is linked to SLC18A1/SLC18A2 (relation type not given).
Sodium cation/Calcium cation is linked to GRIK1 group (relation type not given).
L-Glutamate is linked to SLC17A6/SLC17A8/SLC17A7 (relation type not given).
Histamine is linked to HRH1, HRH2 and HRH3 (relation type not given).
HRH3 activates GNB5 group.
HRH2 activates GNAS/136134397 [GNAS].
HRH1 activates GNA11/GNAQ.
Histamine is linked to SLC18A1/SLC18A2 (relation type not given).
4-Aminobutanoate is linked to GABBR2/GABBR1, GABRR3 group (GABRR3, GABRA5, GABRA1, GABRA6, GABRA2, GABRA4, GABRA3, GABRB3, GABRB2, GABRB1, GABRD, GABRE, GABRG3, GABRG2, GABRG1, GABRP, GABRQ) and SLC6A1 group (SLC6A1, SLC6A11, SLC6A12, SLC6A13) (relation type not given).
GABBR2/GABBR1 activates GNB5 group.
Glycine is linked to GLRA1/GLRB/GLRA3 and SLC6A9/SLC6A5 (relation type not given).
Cl- is linked to GLRA1/GLRB/GLRA3 (relation type not given).
4-Aminobutanoate is linked to SLC32A1 (relation type not given).
ATP/ADP/UTP is linked to P2RY1/P2RY2/P2RY4 (relation type not given).
P2RY1/P2RY2/P2RY4 activates GNA11/GNAQ.
Acetylcholine is linked to CHRM1/CHRM3/CHRM5, CHRM2/CHRM4 and CHRNA3 group (CHRNA3, CHRNA4, CHRNA7, CHRNB2, CHRNB4, CHRNA6) (relation type not given).
CHRM2/CHRM4 activates GNB5 group.
CHRM1/CHRM3/CHRM5 activates GNA11/GNAQ.
Glycine is linked to SLC32A1 (relation type not given).
ADP/UDP-glucose is linked to P2RY13/P2RY12 (relation type not given).
P2RY13/P2RY12 activates GNB5 group.
ATP is linked to P2RX2 group (P2RX2, P2RX3, P2RX4, P2RX5, P2RX6) (relation type not given).
ATP is linked to ADORA1 (relation type not given).
ADORA1 activates GNAS/136134397 [GNAS].
Adenosine is linked to ADORA2A/ADORA2B (relation type not given).
ADORA2A/ADORA2B activates GNB5 group.
Sodium cation/Calcium cation is linked to P2RX2 group (relation type not given).
ACHE is linked to CHAT via Choline.
CHAT is linked to SLC18A3 via Acetylcholine.
Sodium cation/Calcium cation is linked to CHRNA3 group (relation type not given).
POMC activates MC3R/MC4R.
MC3R/MC4R activates GNAS/136134397 [GNAS].
Dopamine is linked to DRD1, DRD5, DRD2/DRD3/DRD4 and SLC6A3 (relation type not given).
DRD1 activates GNAQ.
DRD2/DRD3/DRD4 activates GNB5 group.
GNB5 group inhibits ADCY5.
DRD5 activates GNAL/GNAS/136134397 [GNAS].
GNAL/GNAS/136134397 [GNAS] activates ADCY5.
ADCY5 is linked to PRKACA/PRKACB via 3',5'-Cyclic AMP.
Dopamine is linked to SLC18A1/SLC18A2 (relation type not given).
AGRP inhibits MC3R/MC4R.
POMC activates OPRD1 group (OPRD1, OPRK1, OPRL1, OPRM1).
OPRD1 group activates GNB5 group.
PDYN activates OPRD1 group.
PENK activates OPRD1 group.
PNOC activates OPRD1 group.
TAC4/TAC1 activates TACR1.
TACR1 activates GNA11/GNAQ.
Serotonin is linked to HTR2B/HTR2A/HTR2C, HTR4/HTR6/HTR7, HTR1A group (HTR1A, HTR1F, HTR1D, HTR1B, HTR1E, HTR5A), HTR3A/HTR3B/136122227 [HTR3] and SLC6A4 (relation type not given).
HTR1A group activates GNB5 group.
HTR4/HTR6/HTR7 activates GNAS/136134397 [GNAS].
HTR2B/HTR2A/HTR2C activates GNA11/GNAQ.
TAC1 activates TACR2.
TACR2 activates GNA11/GNAQ.
TAC3 activates TACR3.
TACR3 activates GNA11/GNAQ.
Sodium cation is linked to HTR3A/HTR3B/136122227 [HTR3] (relation type not given).
Serotonin is linked to SLC18A1/SLC18A2 (relation type not given).

## Genes
CHAT (136136157): choline O-acetyltransferase [K00623; EC 2.3.1.6]
ACHE (136134788): acetylcholinesterase [K01049; EC 3.1.1.7]
PRKCA (136138678): classical protein kinase C alpha type [K02677; EC 2.7.11.13]
CHRM1 (136126581): muscarinic acetylcholine receptor M1 [K04129]
CHRM2 (136128108): muscarinic acetylcholine receptor M2 [K04130]
CHRM3 (136136156): muscarinic acetylcholine receptor M3 [K04131]
CHRM4 (136126796): muscarinic acetylcholine receptor M4 [K04132]
CHRM5 (136118631): muscarinic acetylcholine receptor M5 [K04133]
ADRA1A (136124083): adrenergic receptor alpha-1A [K04135]
ADRA1B (136120192): adrenergic receptor alpha-1B [K04136]
ADRA1D (136134560): adrenergic receptor alpha-1D [K04137]
ADRA2A (136136250): adrenergic receptor alpha-2A [K04138]
ADRA2B (136133884): adrenergic receptor alpha-2B [K04139]
ADRA2C (136123559): adrenergic receptor alpha-2C [K04140]
ADRB1 (136136155): adrenergic receptor beta-1 [K04141]
ADRB2 (136120511): adrenergic receptor beta-2 [K04142]
DRD1 (136120740): dopamine receptor D1 [K04144]
DRD2 (136126312): dopamine receptor D2 [K04145]
DRD3 (136122302): dopamine receptor D3 [K04146]
DRD4 (136127083): dopamine receptor D4 [K04147]
HRH1 (136129756): histamine receptor H1 [K04149]
HRH2 (136121477): histamine receptor H2 [K04150]
HRH3 (136134949): histamine receptor H3 [K04151]
HTR1A (136121278): 5-hydroxytryptamine receptor 1 [K04153]
HTR1F (136122445): 5-hydroxytryptamine receptor 1 [K04153]
HTR1D (136131998): 5-hydroxytryptamine receptor 1 [K04153]
HTR1B (136132120): 5-hydroxytryptamine receptor 1 [K04153]
HTR1E (136132223): 5-hydroxytryptamine receptor 1 [K04153]
HTR2B (136125702): 5-hydroxytryptamine receptor 2 [K04157]
HTR2A (136137643): 5-hydroxytryptamine receptor 2 [K04157]
HTR2C (136142556): 5-hydroxytryptamine receptor 2 [K04157]
HTR4 (136120518): 5-hydroxytryptamine receptor 4 [K04160]
HTR5A (136128469): 5-hydroxytryptamine receptor 5 [K04161]
HTR6 (136136227): 5-hydroxytryptamine receptor 6 [K04162]
HTR7 (136136455): 5-hydroxytryptamine receptor 7 [K04163]
MC3R (136134784): melanocortin 3 receptor [K04201]
MC4R (136132700): melanocortin 4 receptor [K04202]
OPRD1 (136139520): delta-type opioid receptor [K04213]
OPRK1 (136137357): kappa-type opioid receptor [K04214]
OPRM1 (136131795): mu-type opioid receptor [K04215]
OPRL1 (136135533): nociceptin receptor [K04216]
TACR1 (136133723): tachykinin receptor 1 [K04222]
TACR2 (136136186): tachykinin receptor 2 [K04223]
TACR3 (136123409): tachykinin receptor 3 [K04224]
ADORA1 (136125670): adenosine receptor A1 [K04265]
ADORA2A (136133025): adenosine receptor A2a [K04266]
ADORA2B (136138787): adenosine receptor A2b [K04267]
P2RY2 (136126702): P2Y purinoceptor 2 [K04269]
P2RY1 (136122490): P2Y purinoceptor 1 [K04270]
P2RY4 (136142127): P2Y purinoceptor 4 [K04271]
P2RY12 (136122241): P2Y purinoceptor 12 [K04298]
PRKACA (136120671): protein kinase A [K04345; EC 2.7.11.11]
PRKACB (136126694): protein kinase A [K04345; EC 2.7.11.11]
GNG12 (136129430): guanine nucleotide-binding protein G(I)/G(S)/G(O) subunit gamma-12 [K04347]
GNAO1 (136140604): guanine nucleotide-binding protein G(o) subunit alpha [K04534]
GNB1 (136134186): guanine nucleotide-binding protein G(I)/G(S)/G(T) subunit beta-1 [K04536]
GNB2 (136134426): guanine nucleotide-binding protein G(I)/G(S)/G(T) subunit beta-2 [K04537]
GNB5 (136143692): guanine nucleotide-binding protein subunit beta-5 [K04539]
GNG3 (136126341): guanine nucleotide-binding protein G(I)/G(S)/G(O) subunit gamma-3 [K04540]
GNG4 (136136442): guanine nucleotide-binding protein G(I)/G(S)/G(O) subunit gamma-4 [K04541]
GNG5 (136138463): guanine nucleotide-binding protein G(I)/G(S)/G(O) subunit gamma-5 [K04542]
GNG7 (136121053): guanine nucleotide-binding protein G(I)/G(S)/G(O) subunit gamma-7 [K04543]
GNG8 (136141386): guanine nucleotide-binding protein G(I)/G(S)/G(O) subunit gamma-8 [K04544]
GNG10 (136124599): guanine nucleotide-binding protein G(I)/G(S)/G(O) subunit gamma-10 [K04545]
GNG11 (136128154): guanine nucleotide-binding protein G(I)/G(S)/G(O) subunit gamma-11 [K04546]
GNG13 (136135609): guanine nucleotide-binding protein G(I)/G(S)/G(O) subunit gamma-13 [K04547]
GNGT1 (136128220): guanine nucleotide-binding protein G(T) subunit gamma-T1 [K04548]
GNGT2 (136138838): guanine nucleotide-binding protein G(I)/G(S)/G(O) subunit gamma-T2 [K04549]
GRM1 (136131786): metabotropic glutamate receptor 1 [K04603]
GRM5 (136126482): metabotropic glutamate receptor 5 [K04604]
GRM2 (136128880): metabotropic glutamate receptor 2 [K04605]
GRM3 (136127868): metabotropic glutamate receptor 3 [K04606]
GRM4 (136128762): metabotropic glutamate receptor 4 [K04607]
GRM6 (136121092): metabotropic glutamate receptor 6 [K04608]
GRM7 (136128716): metabotropic glutamate receptor 7 [K04609]
GRM8 (136128602): metabotropic glutamate receptor 8 [K04610]
GABBR2 (136124338): gamma-aminobutyric acid type B receptor [K04615]
GABBR1 (136129500): gamma-aminobutyric acid type B receptor [K04615]
GNAI3 (136123316): guanine nucleotide-binding protein G(i) subunit alpha [K04630]
GNAI1 (136128094): guanine nucleotide-binding protein G(i) subunit alpha [K04630]
GNAI2 (136129120): guanine nucleotide-binding protein G(i) subunit alpha [K04630]
GNAS (136134396): guanine nucleotide-binding protein G(s) subunit alpha [K04632]
136134397: guanine nucleotide-binding protein G(s) subunit alpha [K04632]
GNAL (136132429): guanine nucleotide-binding protein G(olf) subunit alpha [K04633]
GNAQ (136124484): guanine nucleotide-binding protein G(q) subunit alpha [K04634]
GNA11 (136120669): guanine nucleotide-binding protein subunit alpha-11 [K04635]
CHRNA3 (136119159): nicotinic acetylcholine receptor alpha-3 [K04805]
CHRNA4 (136135156): nicotinic acetylcholine receptor alpha-4 [K04806]
CHRNA6 (136141913): nicotinic acetylcholine receptor alpha-6 [K04808]
CHRNA7 (136142779): nicotinic acetylcholine receptor alpha-7 [K04809]
CHRNB2 (136124616): nicotinic acetylcholine receptor beta-2 [K04813]
CHRNB4 (136118617): nicotinic acetylcholine receptor beta-4 [K04815]
136122227: 5-hydroxytryptamine receptor 3 [K04819]
HTR3A (136126583): 5-hydroxytryptamine receptor 3 [K04819]
HTR3B (136126862): 5-hydroxytryptamine receptor 3 [K04819]
SLC6A1 (136128916): solute carrier family 6 (neurotransmitter transporter, GABA) member 1 [K05034]
SLC6A2 (136140378): solute carrier family 6 (neurotransmitter transporter, noradrenalin) member 2 [K05035]
SLC6A3 (136120037): solute carrier family 6 (neurotransmitter transporter, dopamine) member 3 [K05036]
SLC6A4 (136139141): solute carrier family 6 (neurotransmitter transporter, serotonin) member 4 [K05037]
SLC6A9 (136123361): solute carrier family 6 (neurotransmitter transporter, glycine) member 5/9 [K05038]
SLC6A5 (136127611): solute carrier family 6 (neurotransmitter transporter, glycine) member 5/9 [K05038]
SLC6A11 (136129893): solute carrier family 6 (neurotransmitter transporter, GABA) member 11 [K05044]
SLC6A12 (136130820): solute carrier family 6 (neurotransmitter transporter, betaine/GABA) member 12 [K05045]
SLC6A13 (136130906): solute carrier family 6 (neurotransmitter transporter, GABA) member 13 [K05046]
GABRA5 (136119228): gamma-aminobutyric acid receptor subunit alpha [K05175]
GABRA1 (136121508): gamma-aminobutyric acid receptor subunit alpha [K05175]
GABRA6 (136121682): gamma-aminobutyric acid receptor subunit alpha [K05175]
GABRA2 (136123896): gamma-aminobutyric acid receptor subunit alpha [K05175]
GABRA4 (136123915): gamma-aminobutyric acid receptor subunit alpha [K05175]
GABRA3 (136143067): gamma-aminobutyric acid receptor subunit alpha [K05175]
GABRB3 (136117974): gamma-aminobutyric acid receptor subunit beta [K05181]
GABRB2 (136119951): gamma-aminobutyric acid receptor subunit beta [K05181]
GABRB1 (136123103): gamma-aminobutyric acid receptor subunit beta [K05181]
GABRD (136129085): gamma-aminobutyric acid receptor subunit delta [K05184]
GABRE (136142882): gamma-aminobutyric acid receptor subunit epsilon [K05185]
GABRG3 (136118820): gamma-aminobutyric acid receptor subunit gamma [K05186]
GABRG2 (136121309): gamma-aminobutyric acid receptor subunit gamma [K05186]
GABRG1 (136123956): gamma-aminobutyric acid receptor subunit gamma [K05186]
GABRP (136121067): gamma-aminobutyric acid receptor subunit pi [K05189]
GABRR3 (136122065): gamma-aminobutyric acid receptor subunit rho-3 [K05190]
GABRQ (136142950): gamma-aminobutyric acid receptor subunit theta [K05192]
GLRA1 (136120485): glycine receptor alpha-1 [K05193]
GLRA3 (136124270): glycine receptor alpha-3 [K05195]
GLRB (136123351): glycine receptor beta [K05196]
GRIA1 (136120187): glutamate receptor 1 [K05197]
GRIA2 (136123292): glutamate receptor 2 [K05198]
GRIA3 (136142441): glutamate receptor 3 [K05199]
GRIA4 (136126439): glutamate receptor 4 [K05200]
GRIK1 (136122406): glutamate receptor, ionotropic kainate 1 [K05201]
GRIK2 (136132008): glutamate receptor, ionotropic kainate 2 [K05202]
GRIK3 (136131482): glutamate receptor, ionotropic kainate 3 [K05203]
GRIK4 (136127294): glutamate receptor, ionotropic kainate 4 [K05204]
GRIK5 (136141019): glutamate receptor, ionotropic kainate 5 [K05205]
GRIN1 (136124683): glutamate receptor ionotropic, NMDA 1 [K05208]
GRIN2A (136135554): glutamate receptor ionotropic, NMDA 2A [K05209]
GRIN2B (136131500): glutamate receptor ionotropic, NMDA 2B [K05210]
GRIN2C (136137999): glutamate receptor ionotropic, NMDA 2C [K05211]
GRIN2D (136140404): glutamate receptor ionotropic, NMDA 2D [K05212]
GRIN3A (136124343): glutamate receptor ionotropic, NMDA 3A [K05213]
GRIN3B (136120469): glutamate receptor ionotropic, NMDA 3B [K05214]
P2RX2 (136132715): P2X purinoceptor 2 [K05216]
P2RX3 (136126734): P2X purinoceptor 3 [K05217]
P2RX4 (136132461): P2X purinoceptor 4 [K05218]
P2RX5 (136137986): P2X purinoceptor 5 [K05219]
P2RX6 (136132595): P2X purinoceptor 6 [K05221]
POMC (136133673): (RefSeq) pro-opiomelanocortin [K05228]
AGRP (136141116): (RefSeq) agouti-related protein [K05231]
TAC1 (136127825): (RefSeq) protachykinin-1 isoform X1 [K05239]
TAC3 (136130737): (RefSeq) tachykinin-3 [K05240]
TAC4 (136139072): (RefSeq) tachykinin-4 [K05241]
SLC1A2 (136127398): solute carrier family 1 (glial high affinity glutamate transporter), member 2 [K05613]
SLC1A3 (136120645): solute carrier family 1 (glial high affinity glutamate transporter), member 3 [K05614]
SLC1A6 (136121274): solute carrier family 1 (high affinity glutamate/aspartate transporter), member 6 [K05617]
SLC1A7 (136137984): solute carrier family 1 (glutamate transporter), member 7 [K05618]
DRD5 (136123230): dopamine receptor D5 [K05840]
PLCB2 (136119099): phosphatidylinositol phospholipase C, beta [K05858; EC 3.1.4.11]
PLCB3 (136127414): phosphatidylinositol phospholipase C, beta [K05858; EC 3.1.4.11]
PLCB1 (136134846): phosphatidylinositol phospholipase C, beta [K05858; EC 3.1.4.11]
PLCB4 (136135183): phosphatidylinositol phospholipase C, beta [K05858; EC 3.1.4.11]
GNB3 (136130636): guanine nucleotide-binding protein G(I)/G(S)/G(T) subunit beta-3 isoform X1 [K07825]
GNG2 (136118260): guanine nucleotide-binding protein G(I)/G(S)/G(O) subunit gamma-2 [K07826]
ADCY1 (136128092): adenylate cyclase 1 [K08041; EC 4.6.1.1]
ADCY2 (136121362): adenylate cyclase 2 [K08042; EC 4.6.1.1]
ADCY3 (136133971): adenylate cyclase 3 [K08043; EC 4.6.1.1]
ADCY4 (136119154): adenylate cyclase 4 [K08044; EC 4.6.1.1]
ADCY5 (136122921): adenylate cyclase 5 [K08045; EC 4.6.1.1]
ADCY6 (136131503): adenylate cyclase 6 [K08046; EC 4.6.1.1]
ADCY7 (136140403): adenylate cyclase 7 [K08047; EC 4.6.1.1]
ADCY8 (136137279): adenylate cyclase 8 [K08048; EC 4.6.1.1]
ADCY9 (136134798): adenylate cyclase 9 [K08049; EC 4.6.1.1]
SLC18A1 (136124314): MFS transporter, DHA1 family, solute carrier family 18 (vesicular amine transporter), member A1/2 [K08155]
SLC18A2 (136136716): MFS transporter, DHA1 family, solute carrier family 18 (vesicular amine transporter), member A1/2 [K08155]
P2RY13 (136122245): P2Y purinoceptor 13 [K08388]
SLC17A6 (136126508): MFS transporter, ACS family, solute carrier family 17 (sodium-dependent inorganic phosphate cotransporter), member 6/7/8 [K12302]
SLC17A8 (136130617): MFS transporter, ACS family, solute carrier family 17 (sodium-dependent inorganic phosphate cotransporter), member 6/7/8 [K12302]
SLC17A7 (136140556): MFS transporter, ACS family, solute carrier family 17 (sodium-dependent inorganic phosphate cotransporter), member 6/7/8 [K12302]
SLC5A7 (136133895): solute carrier family 5 (high affinity choline transporter), member 7 [K14387]
SLC18A3 (136136628): MFS transporter, DHA1 family, solute carrier family 18 (vesicular acetylcholine transporter), member A3 [K14636]
SLC32A1 (136135593): solute carrier family 32 (vesicular inhibitory amino acid transporter) [K15015]
PDYN (136135138): (RefSeq) proenkephalin-B [K15840]
PENK (136137145): (RefSeq) proenkephalin-A [K18832]
PRKCB (136134693): classical protein kinase C beta type [K19662; EC 2.7.11.13]
PRKCG (136141461): classical protein kinase C gamma type [K19663; EC 2.7.11.13]
PNOC (136124712): (RefSeq) prepronociceptin [K25696]

This pathway is Neuroactive ligand signaling - Phocoena phocoena (harbor porpoise).
KEGG pathway pphc04082
Class: Environmental Information Processing > Signaling molecules and interaction
